A KEGG organism pathway
Organism: Paracoccus stylophorae (Prokaryotes > Bacteria > Alphaproteobacteria > Paracoccus)
The steps and any description are KEGG's general ones. This genome's genes are matched to them by orthology.

[Reaction sequence 1]
Step 1: Uroporphyrinogen III => Precorrin 2. 2 S-Adenosyl-L-methionine + Uroporphyrinogen III <=> 2 S-Adenosyl-L-homocysteine + Precorrin 2 (R03194, EC 2.1.1.107). Catalysed by uroporphyrin-III C-methyltransferase: cobA (JHW45_16705).
Step 2: Precorrin 2 => Precorrin 3A. S-Adenosyl-L-methionine + Precorrin 2 <=> S-Adenosyl-L-homocysteine + Precorrin 3A + H+ (R03948, EC 2.1.1.130). Catalysed by precorrin-2/cobalt-factor-2 C20-methyltransferase: JHW45_01785.
Step 3: Precorrin 3A => Precorrin 3B. Precorrin 3A + Oxygen + NADH + H+ <=> Precorrin 3B + NAD+ + H2O (R05217, EC 1.14.13.83). Catalysed by precorrin-3B synthase: JHW45_01795.
Step 4: Precorrin 3B => Precorrin 4. S-Adenosyl-L-methionine + Precorrin 3B <=> S-Adenosyl-L-homocysteine + Precorrin 4 (R05180, EC 2.1.1.131). Catalysed by precorrin-3B C17-methyltransferase / cobalt-factor III methyltransferase: cobJ (JHW45_01780).
Step 5: Precorrin 4 => Precorrin 5. S-Adenosyl-L-methionine + Precorrin 4 <=> S-Adenosyl-L-homocysteine + Precorrin 5 (R05181, EC 2.1.1.133). Catalysed by precorrin-4/cobalt-precorrin-4 C11-methyltransferase: cobM (JHW45_01760).
Step 6: Precorrin 5 => Precorrin 6X. Precorrin 6X + Acetate + S-Adenosyl-L-homocysteine <=> Precorrin 5 + S-Adenosyl-L-methionine + H2O (R05219, EC 2.1.1.152). Catalysed by precorrin-6A synthase: JHW45_01745.
Step 7: Precorrin 6X => Precorrin 6Y. Precorrin 6Y + NADP+ <=> Precorrin 6X + NADPH + H+ (R05150, EC 1.3.1.54). Catalysed by precorrin-6A/cobalt-precorrin-6A reductase: JHW45_01775.
Step 8: Precorrin 6Y => Precorrin 8X. 2 S-Adenosyl-L-methionine + Precorrin 6Y <=> 2 S-Adenosyl-L-homocysteine + Precorrin 8X + CO2 (R05149, EC 2.1.1.132). Catalysed by precorrin-6B C5,15-methyltransferase / cobalt-precorrin-6B C5,C15-methyltransferase: cbiE (JHW45_01770).
Step 9: Precorrin 8X <=> Hydrogenobyrinate (R05177, EC 5.4.99.61). Catalysed by precorrin-8X/cobalt-precorrin-8 methylmutase: JHW45_01790.
Step 10: Hydrogenobyrinate => Hydrogenobyrinate a,c diamide. Hydrogenobyrinate + 2 L-Glutamine + 2 ATP + 2 H2O <=> Hydrogenobyrinate a,c diamide + 2 Orthophosphate + 2 L-Glutamate + 2 ADP (R05224, EC 6.3.5.9). Catalysed by cobyrinic acid a,c-diamide synthase: JHW45_01755.
Step 11: Hydrogenobyrinate a,c diamide => Cob(II)yrinate a,c diamide. Hydrogenobyrinate a,c diamide + Cobalt ion + ATP + H2O <=> Cob(II)yrinate a,c diamide + Orthophosphate + ADP + H+ (R05227, EC 6.6.1.2). Catalysed by cobaltochelatase CobN: cobN (JHW45_01800); cobaltochelatase CobS: cobS (JHW45_04830); cobaltochelatase CobT: cobT (JHW45_04840).

[Reaction sequence 2]
Step 1: Cob(II)yrinate a,c diamide => Adenosyl cobyrinate a,c diamide. 2 ATP + 2 Cob(II)yrinate a,c diamide + [Reduced NADPH---hemoprotein reductase] <=> 2 Triphosphate + 2 Adenosyl cobyrinate a,c diamide + [Oxidized NADPH---hemoprotein reductase] (R12184, EC 2.5.1.17). Catalysed by cob(I)alamin adenosyltransferase: JHW45_15335; cob(I)alamin adenosyltransferase: cobO (JHW45_01815).
Step 2: Adenosyl cobyrinate a,c diamide => Adenosyl cobyrinate hexaamide. Adenosyl cobyrinate a,c diamide + 4 L-Glutamine + 4 ATP + 4 H2O <=> Adenosyl cobyrinate hexaamide + 4 L-Glutamate + 4 Orthophosphate + 4 ADP (R05225, EC 6.3.5.10). Catalysed by adenosylcobyric acid synthase: JHW45_13545.
Step 3: Adenosyl cobyrinate hexaamide => Adenosyl cobinamide. ATP + Adenosyl cobyrinate hexaamide + (R)-1-Aminopropan-2-ol <=> ADP + Orthophosphate + Adenosyl cobinamide (R07302, EC 6.3.1.10). Catalysed by cobalamin biosynthesis protein CobC: JHW45_15035; adenosylcobinamide-phosphate synthase: cobD (JHW45_05555).
Step 4: Adenosyl cobinamide => Adenosyl cobinamide phosphate. Adenosyl cobinamide + ATP <=> Adenosyl cobinamide phosphate + ADP (R05221, EC 2.7.1.156). Catalysed by adenosylcobinamide kinase / adenosylcobinamide-phosphate guanylyltransferase: cobU (JHW45_07605). Alternatively: Adenosyl cobinamide + GTP <=> Adenosyl cobinamide phosphate + GDP (R06558, EC 2.7.1.156). Catalysed by adenosylcobinamide kinase / adenosylcobinamide-phosphate guanylyltransferase: cobU.
* Alternative to steps 3-4: Adenosyl cobyrinate hexaamide => Adenosyl cobinamide phosphate. Adenosyl cobyrinate hexaamide + D-1-Aminopropan-2-ol O-phosphate + ATP <=> Adenosyl cobinamide phosphate + ADP + Orthophosphate (R06529, EC 6.3.1.10). Catalysed by cobalamin biosynthesis protein CobC: JHW45_15035; adenosylcobinamide-phosphate synthase: cobD.
Step 5: Adenosyl cobinamide phosphate => Adenosine-GDP-cobinamide. Adenosyl cobinamide phosphate + GTP <=> Adenosine-GDP-cobinamide + Diphosphate (R05222, EC 2.7.7.62). Catalysed by adenosylcobinamide kinase / adenosylcobinamide-phosphate guanylyltransferase: cobU.
Step 6: New starting compound: Dimethylbenzimidazole => N1-(5-Phospho-alpha-D-ribosyl)-5,6-dimethylbenzimidazole. Nicotinate D-ribonucleotide + Dimethylbenzimidazole <=> Nicotinate + N1-(5-Phospho-alpha-D-ribosyl)-5,6-dimethylbenzimidazole + H+ (R04148, EC 2.4.2.21). Catalysed by nicotinate-nucleotide--dimethylbenzimidazole phosphoribosyltransferase: cobT (JHW45_07610).
Step 7: N1-(5-Phospho-alpha-D-ribosyl)-5,6-dimethylbenzimidazole => alpha-Ribazole. N1-(5-Phospho-alpha-D-ribosyl)-5,6-dimethylbenzimidazole + H2O <=> alpha-Ribazole + Orthophosphate (R04594, EC 3.1.3.73). Catalysed by alpha-ribazole phosphatase: JHW45_05560.
Step 8: Adenosine-GDP-cobinamide + alpha-Ribazole => Cobamide coenzyme. Cobamide coenzyme + GMP <=> Adenosine-GDP-cobinamide + alpha-Ribazole (R05223, EC 2.7.8.26). Catalysed by adenosylcobinamide-GDP ribazoletransferase: JHW45_07615.

[Reaction sequence 3 (genes listed for only part of it)]
Step 1: Uroporphyrinogen III => Precorrin 2. Reaction R03194 (cobA), as in step 1 of reaction sequence 1.
Step 2: Precorrin 2 => Sirohydrochlorin. Reaction R03947. No gene is listed for this step.
Step 3: Sirohydrochlorin => Cobalt-sirohydrochlorin. Reaction R05807. No gene is listed for this step.
Step 4: Cobalt-sirohydrochlorin => Cobalt-factor III. Cobalt-sirohydrochlorin + S-Adenosyl-L-methionine <=> Cobalt-factor III + S-Adenosyl-L-homocysteine (R05808, EC 2.1.1.151). Catalysed by precorrin-2/cobalt-factor-2 C20-methyltransferase: JHW45_01785.
Step 5: Cobalt-factor III => Cobalt-precorrin 4. S-Adenosyl-L-methionine + Cobalt-factor III + Reduced acceptor <=> S-Adenosyl-L-homocysteine + Cobalt-precorrin 4 + Acceptor (R11580, EC 2.1.1.272). Catalysed by precorrin-3B C17-methyltransferase / cobalt-factor III methyltransferase: cobJ.
Step 6: Cobalt-precorrin 4 => Cobalt-precorrin 5A. Cobalt-precorrin 4 + S-Adenosyl-L-methionine <=> Cobalt-precorrin 5A + S-Adenosyl-L-homocysteine (R05810, EC 2.1.1.271). Catalysed by precorrin-4/cobalt-precorrin-4 C11-methyltransferase: cobM.
Step 7: Cobalt-precorrin 5A => Cobalt-precorrin 5B. Cobalt-precorrin 5A + H2O <=> Cobalt-precorrin 5B + Acetaldehyde (R07772, EC 3.7.1.12). Catalysed by cobalt-precorrin 5A hydrolase: JHW45_01765.
Step 8: Cobalt-precorrin 5B => Cobalt-precorrin 6. Reaction R07773. No gene is listed for this step.
Step 9: Cobalt-precorrin 6 => Cobalt-dihydro-precorrin 6. Cobalt-precorrin 6 + NADH + H+ <=> Cobalt-dihydro-precorrin 6 + NAD+ (R05812, EC 1.3.1.106). Catalysed by precorrin-6A/cobalt-precorrin-6A reductase: JHW45_01775.
Step 10: Cobalt-dihydro-precorrin 6 => Cobalt-precorrin 7. Cobalt-dihydro-precorrin 6 + S-Adenosyl-L-methionine <=> Cobalt-precorrin 7 + S-Adenosyl-L-homocysteine + CO2 (R07774, EC 2.1.1.196). Catalysed by precorrin-6B C5,15-methyltransferase / cobalt-precorrin-6B C5,C15-methyltransferase: cbiE.
Step 11: Cobalt-precorrin 7 => Cobalt-precorrin 8. Cobalt-precorrin 7 + S-Adenosyl-L-methionine <=> Cobalt-precorrin 8 + S-Adenosyl-L-homocysteine (R07775, EC 2.1.1.289). Catalysed by precorrin-6B C5,15-methyltransferase / cobalt-precorrin-6B C5,C15-methyltransferase: cbiE.
Step 12: Cobalt-precorrin 8 <=> Cobyrinate (R05814, EC 5.4.99.60). Catalysed by precorrin-8X/cobalt-precorrin-8 methylmutase: JHW45_01790.
Step 13: Cobyrinate => Cob(II)yrinate a,c diamide. Cobyrinate + 2 L-Glutamine + 2 ATP + 2 H2O <=> Cob(II)yrinate a,c diamide + 2 L-Glutamate + 2 ADP + 2 Orthophosphate (R05815, EC 6.3.5.11). Catalysed by cobyrinic acid a,c-diamide synthase: JHW45_01755.

[Reaction sequence 4 (genes listed for only part of it)]
Step 1: L-Glutamate => L-Glutamyl-tRNA(Glu). tRNA(Glu) + L-Glutamate + ATP <=> L-Glutamyl-tRNA(Glu) + Diphosphate + AMP (R05578, EC 6.1.1.17). Catalysed by glutamyl-tRNA synthetase: JHW45_13815, JHW45_14545.
Step 2: L-Glutamyl-tRNA(Glu) => (S)-4-Amino-5-oxopentanoate. Reaction R04109. No gene is listed for this step.
Step 3: (S)-4-Amino-5-oxopentanoate => 5-Aminolevulinate. Reaction R02272. No gene is listed for this step.
Step 4: 5-Aminolevulinate => Porphobilinogen. 2 5-Aminolevulinate <=> Porphobilinogen + 2 H2O (R00036, EC 4.2.1.24). Catalysed by porphobilinogen synthase: hemB (JHW45_10495).
Step 5: Porphobilinogen => Hydroxymethylbilane. 4 Porphobilinogen + H2O <=> Hydroxymethylbilane + 4 Ammonia (R00084, EC 2.5.1.61). Catalysed by hydroxymethylbilane synthase: hemC (JHW45_13185).
Step 6: Hydroxymethylbilane => Uroporphyrinogen III. Hydroxymethylbilane <=> Uroporphyrinogen III + H2O (R03165, EC 4.2.1.75). Catalysed by uroporphyrinogen-III synthase: JHW45_15455.
Step 7: Uroporphyrinogen III => Coproporphyrinogen III. Uroporphyrinogen III <=> Coproporphyrinogen III + 4 CO2 (R03197, EC 4.1.1.37). Catalysed by uroporphyrinogen decarboxylase: JHW45_13190.
Step 8: Coproporphyrinogen III => Protoporphyrinogen IX. Coproporphyrinogen III + Oxygen <=> Protoporphyrinogen IX + 2 CO2 + 2 H2O (R03220, EC 1.3.3.3). Catalysed by coproporphyrinogen III oxidase: hemF (JHW45_04440). Alternatively: Coproporphyrinogen III + 2 S-Adenosyl-L-methionine <=> Protoporphyrinogen IX + 2 CO2 + 2 L-Methionine + 2 5'-Deoxyadenosine (R06895, EC 1.3.98.3). Catalysed by oxygen-independent coproporphyrinogen III oxidase: hemN (JHW45_13875).
Step 9: Protoporphyrinogen IX => Protoporphyrin. Protoporphyrinogen IX + 3 Acceptor <=> Protoporphyrin + 3 Reduced acceptor (R12605, EC 1.3.99.-). Catalysed by protoporphyrinogen IX oxidase: JHW45_00400.
Step 10: Protoporphyrin => Heme. Protoporphyrin + Fe2+ <=> Heme + 2 H+ (R00310, EC 4.98.1.1). Catalysed by protoporphyrin/coproporphyrin ferrochelatase: JHW45_14715.

[Further reactions]
* Coproporphyrin III => Fe-coproporphyrin III. Fe-coproporphyrin III + 2 H+ <=> Coproporphyrin III + Fe2+ (R11329, EC 4.99.1.9). Catalysed by protoporphyrin/coproporphyrin ferrochelatase: JHW45_14715.
* Glycine => 5-Aminolevulinate. Succinyl-CoA + Glycine <=> 5-Aminolevulinate + CoA + CO2 (R00830, EC 2.3.1.37). Catalysed by 5-aminolevulinate synthase: hemA (JHW45_09200).
* Cob(I)yrinate a,c diamide => Adenosyl cobyrinate a,c diamide. Cob(I)yrinate a,c diamide + ATP <=> Adenosyl cobyrinate a,c diamide + Triphosphate (R05220, EC 2.5.1.17). Catalysed by cob(I)alamin adenosyltransferase: JHW45_15335; cob(I)alamin adenosyltransferase: cobO.
* Uroporphyrinogen I => Coproporphyrinogen I. Uroporphyrinogen I <=> Coproporphyrinogen I + 4 CO2 (R04972, EC 4.1.1.37). Catalysed by uroporphyrinogen decarboxylase: JHW45_13190.
* Fe2+ => Fe3+. Oxygen + 4 Fe2+ + 4 H+ <=> 4 Fe3+ + 2 H2O (R00078, EC 1.16.3.1). Catalysed by bacterioferritin: bfr (JHW45_09610).
* Heme => Heme O. Heme + H2O + trans,trans-Farnesyl diphosphate <=> Heme O + Diphosphate (R07411, EC 2.5.1.141). Catalysed by heme o synthase: JHW45_04530.
* Heme O => Heme A. Heme O + H2O + 2 Acceptor <=> Heme A + 2 Reduced acceptor (R07412, EC 1.17.99.9). Catalysed by heme a synthase: JHW45_08470.
* Cob(I)alamin => Cobamide coenzyme. ATP + Cob(I)alamin <=> Triphosphate + Cobamide coenzyme (R01492, EC 2.5.1.17). Catalysed by cob(I)alamin adenosyltransferase: JHW45_15335; cob(I)alamin adenosyltransferase: cobO.
* Cobinamide => Adenosyl cobinamide. ATP + Cobinamide <=> Triphosphate + Adenosyl cobinamide (R07268, EC 2.5.1.17). Catalysed by cob(I)alamin adenosyltransferase: JHW45_15335; cob(I)alamin adenosyltransferase: cobO.

[Compounds on the reference map, across all species]
L-Glutamate; Heme; Glycine; L-Threonine; Cobamide coenzyme; 5-Aminolevulinate; Bilirubin; Biliverdin; Cytochrome c; Cob(II)alamin; Siroheme; Cob(I)alamin; Porphobilinogen; Aquacob(III)alamin; Hydroxymethylbilane; Uroporphyrinogen III; Protoporphyrinogen IX; Hemoglobin; Chlorophyllide; Protoporphyrin; Precorrin 2; Uroporphyrin III; 4,5-Dioxopentanoate; Cyanocobalamin; Protochlorophyllide; L-Glutamyl-tRNA(Glu); Transferrin[Fe(II)]2; Dimethylbenzimidazole; Transferrin[Fe(III)]2; (R)-1-Aminopropan-2-ol; Coproporphyrinogen III; Aminoimidazole ribotide; Magnesium protoporphyrin; (S)-4-Amino-5-oxopentanoate; D-1-Aminopropan-2-ol O-phosphate; Magnesium protoporphyrin monomethyl ester; N1-(5-Phospho-alpha-D-ribosyl)-5,6-dimethylbenzimidazole; Chlorophyll a; Chlorophyll b; Uroporphyrinogen I; Uroporphyrin I; Coproporphyrinogen I; Coproporphyrin I; Coproporphyrin III; Precorrin 3A; Cobyrinate; Cobinamide; alpha-Ribazole; Coenzyme F430; Sirohydrochlorin; Apoferritin; Apotransferrin; Oxyhemoglobin; Myoglobin; Cytochrome a; Catalase; Peroxidase; (3Z)-Phycocyanobilin; Bilirubin beta-diglucuronide; L-Urobilinogen; I-Urobilinogen; D-Urobilinogen; L-Urobilin; Urobilin; D-Urobilin; Pheophytin a; Bacteriopheophytin; (3Z)-Phycoerythrobilin; (3Z)-Phytochromobilin; Precorrin 6Y; Precorrin 6X; Hydrogenobyrinate; Precorrin 3B; Precorrin 4; Precorrin 8X; Precorrin 5; Hydrogenobyrinate a,c diamide; Cob(II)yrinate a,c diamide; Cob(I)yrinate a,c diamide; Adenosyl cobyrinate a,c diamide; Adenosyl cobyrinate hexaamide; Adenosyl cobinamide; Adenosyl cobinamide phosphate; Adenosine-GDP-cobinamide; Bacteriochlorophyll a; Bacteriochlorophyll b; Cobalt-sirohydrochlorin; Cobalt-precorrin 4; Cobalt-precorrin 6; Cobalt-dihydro-precorrin 6; Cobalt-precorrin 8; 15,16-Dihydrobiliverdin; 13(1)-Hydroxy-magnesium-protoporphyrin IX 13-monomethyl ester; 13(1)-Oxo-magnesium-protoporphyrin IX 13-monomethyl ester; Divinylprotochlorophyllide; Divinyl chlorophyllide a; Divinylchlorophyll a; Zn-Bacteriochlorophyll a; L-Threonine O-3-phosphate; Fe2+; Fe3+; Heme A; Heme O; Cobalt-precorrin 5A; Cobalt-precorrin 5B; Cobalt-precorrin 7; 7(1)-Hydroxychlorophyllide a; Chlorophyllide b; Cobalt-factor III; Pheophorbide a; Red chlorophyll catabolite; Pyropheophorbide a; Primary fluorescent chlorophyll catabolite; 7(1)-Hydroxychlorophyll a; 3-Vinylbacteriochlorophyllide a; 3-Hydroxyethylbacteriochlorophyllide a; 3-Hydroxyethylchlorophyllide a; Bacteriochlorophyllide a; Bacteriochlorophyllide b; 8-Ethyl-12-methyl-3-vinylbacteriochlorophyllide d; Bacteriochlorophyllide d; Bacteriochlorophyllide c; Bacteriochlorophyll d; Bacteriochlorophyll c; Ferritin; 5-Oxo-delta-bilirubin; Geranylgeranyl bacteriochlorophyllide a; Fe-coproporphyrin III; 8,12-Diethyl-3-vinylbacteriochlorophyllide d; 12-Ethyl-8-propyl-3-vinylbacteriochlorophyllide d; 12-Ethyl-8-isobutyl-3-vinylbacteriochlorophyllide d; 8-Ethyl-12-methylbacteriochlorophyllide d; 8,12-Diethylbacteriochlorophyllide d; 12-Ethyl-8-propylbacteriochlorophyllide d; 12-Ethyl-8-isobutylbacteriochlorophyllide d; Geranylgeranyl bacteriochlorophyllide b; Nickel-sirohydrochlorin; Nickel-sirohydrochlorin a,c-diamide; 15,17(3)-Seco-F430-17(3)-acid; Bacteriochlorophyllide e; Biliverdin-IX-delta; Biliverdin-IX-beta; 5-Hydroxybenzimidazole; 12,18-Didecarboxysiroheme; Dihydro-heme d1; Heme d1; 5-Methoxybenzimidazole; 5-Methoxy-6-methylbenzimidazole

The pathway described above: Porphyrin metabolism - Paracoccus stylophorae
KEGG pathway pstl00860
Class: Metabolism > Metabolism of cofactors and vitamins

Porphyrins are a group of chemical compounds with the backbone ring structure consisting of four linked pyrrole units. Metal complexes of porphyrins, as well as those of corrinoids with the one-carbon shorter ring structure, play important biological roles. They include iron-containing heme, magnesium-containing chlorophyll, nickel-containing coenzyme F430 and cobalt-containing cobamide (such as vitamin B12 coenzyme) as shown in this map.

[Modules complete in this genome]
* Cobalamin biosynthesis, cobyrinate a,c-diamide => cobalamin (M00122)
* Cobalamin biosynthesis, aerobic, uroporphyrinogen III => precorrin 2 => cobyrinate a,c-diamide (M00925)

[Related pathways]
* Purine metabolism; Alanine, aspartate and glutamate metabolism; Glycine, serine and threonine metabolism; Riboflavin metabolism
